# Cytoskeleton organisation > actin and tubulin folding > post-CCT Tubulin folding pathway > TFC tubulin folding cofactors > cofactor (TFC-C)

Organism: Aegilops tauschii
Source: MapMan bin assignment (PLAZA 5.0)

Genes assigned to this bin (1):
- AET4Gv20748000

Identifier: 20.3.3.1.3
Parent bin: Cytoskeleton organisation > actin and tubulin folding > post-CCT Tubulin folding pathway > TFC tubulin folding cofactors
